Nicotinate and nicotinamide metabolism - Congregibacter variabilis
KEGG pathway cvb00760
Organism: Congregibacter variabilis (Prokaryotes > Bacteria > other Gammaproteobacteria > Congregibacter)
Genes are placed on KEGG's reference pathway by orthology. The organism may not use every step.
Class: Metabolism > Metabolism of cofactors and vitamins

NAD biosynthesis, aspartate => quinolinate => NAD (module M00115, complete in this genome)
1) L-Aspartate => Iminoaspartate. L-Aspartate + Oxygen <=> Iminoaspartate + Hydrogen peroxide (R00481, EC 1.4.3.16). Catalysed by L-aspartate oxidase: nadB (R0135_01770).
2) Iminoaspartate => Quinolinate. Quinolinate + 2 H2O + Orthophosphate <=> Iminoaspartate + Glycerone phosphate (R04292, EC 2.5.1.72). Catalysed by quinolinate synthase: nadA (R0135_16725).
3) Quinolinate => Nicotinate D-ribonucleotide. Nicotinate D-ribonucleotide + Diphosphate + CO2 <=> Quinolinate + 5-Phospho-alpha-D-ribose 1-diphosphate (R03348, EC 2.4.2.19). Catalysed by nicotinate-nucleotide pyrophosphorylase (carboxylating): nadC (R0135_07105).
4) Nicotinate D-ribonucleotide <=> Deamino-NAD+. ATP + Nicotinate D-ribonucleotide <=> Diphosphate + Deamino-NAD+ (R03005, EC 2.7.7.18). Catalysed by nicotinate-nucleotide adenylyltransferase: nadD (R0135_09335).
5) Deamino-NAD+ => NAD+. ATP + Deamino-NAD+ + L-Glutamine + H2O <=> AMP + Diphosphate + NAD+ + L-Glutamate (R00257, EC 6.3.5.1). Catalysed by NAD+ synthase (glutamine-hydrolysing): R0135_17035.

Further reactions
- Succinate semialdehyde => Succinate. Succinate semialdehyde + NAD+ + H2O <=> Succinate + NADH + H+ (R00713, EC 1.2.1.16). Catalysed by succinate-semialdehyde dehydrogenase / glutarate-semialdehyde dehydrogenase: R0135_01960.
- Succinate semialdehyde => Succinate. Succinate semialdehyde + NADP+ + H2O <=> Succinate + NADPH + H+ (R00714, EC 1.2.1.16, 1.2.1.79). Catalysed by succinate-semialdehyde dehydrogenase / glutarate-semialdehyde dehydrogenase: R0135_01960.
- Nicotinate D-ribonucleotide => Nicotinate D-ribonucleoside. Nicotinate D-ribonucleotide + H2O <=> Nicotinate D-ribonucleoside + Orthophosphate (R03346, EC 3.1.3.5). Catalysed by 5'-nucleotidase: R0135_02540.
- Deamino-NAD+ => Nicotinate D-ribonucleotide. Deamino-NAD+ + H2O <=> AMP + Nicotinate D-ribonucleotide (R03004, EC 3.6.1.22, 3.6.1.9). Catalysed by NAD+ diphosphatase: nudC (R0135_02915); nucleoside triphosphate diphosphatase: mazG (R0135_01845).
- NAD+ => Nicotinamide D-ribonucleotide. NAD+ + H2O <=> AMP + Nicotinamide D-ribonucleotide (R00103, EC 3.6.1.22, 3.6.1.9). Catalysed by NAD+ diphosphatase: nudC; nucleoside triphosphate diphosphatase: mazG.
- Nicotinamide D-ribonucleotide <=> NAD+. ATP + Nicotinamide D-ribonucleotide <=> Diphosphate + NAD+ (R00137, EC 2.7.7.18). Catalysed by nicotinate-nucleotide adenylyltransferase: nadD.
- NAD+ => NADP+. ATP + NAD+ <=> ADP + NADP+ (R00104, EC 2.7.1.23). Catalysed by NAD+ kinase: R0135_04250.
- NAD+ => Nicotinamide. NAD+ + Histone N6-acetyl-L-lysine + H2O <=> Nicotinamide + Histone-L-lysine + O-Acetyl-ADP-ribose + H+ (R10633, EC 2.3.1.286). Catalysed by NAD-dependent protein deacetylase/lipoamidase: R0135_11630.
- NAD+ => Nicotinamide. NAD+ + Protein N6-acetyl-L-lysine + H2O <=> Nicotinamide + Protein lysine + O-Acetyl-ADP-ribose + H+ (R10634, EC 2.3.1.286). Catalysed by NAD-dependent protein deacetylase/lipoamidase: R0135_11630.
- NAD+ <=> NADP+. NADPH + NAD+ + H+ <=> NADP+ + NADH + H+ (R13176, EC 7.1.1.1). Catalysed by proton-translocating NAD(P)+ transhydrogenase subunit alpha: R0135_12545, R0135_12550; proton-translocating NAD(P)+ transhydrogenase subunit beta: R0135_12555.
- Nicotinamide D-ribonucleotide => Nicotinamide-beta-riboside. Nicotinamide D-ribonucleotide + H2O <=> Nicotinamide-beta-riboside + Orthophosphate (R02323, EC 3.1.3.5). Catalysed by 5'-nucleotidase: R0135_02540.

Modules complete in this genome
- NAD biosynthesis, aspartate => quinolinate => NAD (M00115)
